Organism: Asparagus officinalis
Source: MapMan bin assignment (PLAZA 5.0)

Genes assigned to this bin (1):
- evm.TU.AsparagusV1_01.388.V1.1

MapMan bin: Multi-process regulation > Programmed Cell Death (PCD) system > PCD regulatory factor (PDCD5)
Identifier: 27.2.8
Parent bin: Multi-process regulation > Programmed Cell Death (PCD) system
